Organism: Gordonibacter urolithinfaciens. Proteins placed by automatic annotation (unreviewed entries).

Sub-pathway: UDP from UMP (UMPK route)
Step 1 of 1: UMP kinase (EC 2.7.4.22). Genes: pyrH (GO738_10845, A0A1Y4FTX9)
  UMP + ATP = UDP + ADP [RHEA:24400]

Pathway: CTP biosynthesis via de novo pathway (pyrimidine metabolism) in Gordonibacter urolithinfaciens.
